# Nucleocytoplasmic transport - Takifugu rubripes (torafugu)
KEGG pathway tru03013
Organism: Takifugu rubripes (torafugu) (Eukaryotes > Animals > Fishes > other Teleostei)
Genes are placed on KEGG's reference pathway by orthology. The organism may not use every step.
Class: Genetic Information Processing > Translation

The exchange of molecules between the nucleus and cytoplasm is mediated through nuclear pore complexes (NPCs) embedded in the nuclear envelope. The NPC is composed of highly conserved, distinct structural modules: the inner pore ring, the cytoplasmic and nuclear rings as well as the cytoplasmic filaments and the nuclear basket. Nuclear transport receptors (e.g. importins and exportins) mediate translocation of cargos through the NPC. Cargo proteins harbouring a nuclear export signal (NES) bind to exportins and Ran-GTP to form an export complex in the nucleoplasm. Nuclear export of bulk mRNA is provided by the non-karyopherin transport proteins TAP-p15 in a Ran-GTP-independent manner. Several EJC factors are known to function in mRNA export.

Genes:
* aaas (101078454): aladin [K14320]
* nup42 (101065821): nucleoporin-like protein 2 [K14321]
* gle1 (101077810): nucleoporin GLE1 [K18723]
* ddx19a (101063764): ATP-dependent RNA helicase DDX19A-like [K18655; EC 5.6.2.7]
* ddx19b (101075257): ATP-dependent RNA helicase DDX19A [K18655; EC 5.6.2.7]
* rae1 (101076600): mRNA export factor isoform X1 [K14298]
* nup98 (101067065): nuclear pore complex protein Nup98-Nup96 isoform X2 [K14297]
* nup214 (101071502): nuclear pore complex protein Nup214 [K14317]
* nup88 (101069527): nuclear pore complex protein Nup88 [K14318]
* ranbp2 (101077614): E3 SUMO-protein ligase RanBP2 isoform X1 [K12172; EC 2.3.2.-]
* rangap1b (101069421): ran GTPase-activating protein 1 [K14319]
* 101061032: ran GTPase-activating protein 1-like isoform X1 [K14319]
* 115248449: ran GTPase-activating protein 1-like isoform X1 [K14319]
* ube2ib (101077155): SUMO-conjugating enzyme UBC9 isoform X2 [K10577]
* 101072687: SUMO-conjugating enzyme UBC9-like [K10577]
* sumo3a (101063780): small ubiquitin-related modifier 3 [K12160]
* sumo2 (101072990): small ubiquitin-related modifier 2 [K12160]
* sumo3b (101073277): small ubiquitin-related modifier 3-like [K12160]
* sumo1 (101062618): small ubiquitin-related modifier 1 isoform X2 [K12160]
* nup160 (101062320): nuclear pore complex protein Nup160 isoform X1 [K14303]
* nup85 (101072769): nuclear pore complex protein Nup85 [K14304]
* sec13 (101062656): protein SEC13 homolog [K14004]
* nup107 (101067952): nuclear pore complex protein Nup107 [K14301]
* nup133 (101072661): nuclear pore complex protein Nup133 [K14300]
* seh1l (101064092): nucleoporin SEH1 isoform X1 [K14299]
* nup43 (101079082): nucleoporin Nup43 isoform X2 [K14305]
* nup37 (101080219): nucleoporin Nup37 [K14302]
* ahctf1 (101070297): protein ELYS isoform X2 [K25129]
* nup62l (101067221): nuclear pore glycoprotein p62 [K14306]
* nup58 (101074861): nucleoporin p58/p45 isoform X2 [K14307]
* nup54 (101068231): nucleoporin p54 isoform X1 [K14308]
* nup205 (101076276): nuclear pore complex protein Nup205 [K14310]
* nup188 (101072772): nucleoporin NUP188 homolog [K14311]
* nup155 (445935): nuclear pore complex protein Nup155 [K14312]
* nup93 (101074268): nuclear pore complex protein Nup93 isoform X1 [K14309]
* nup35 (101064384): nucleoporin NUP35 isoform X1 [K14313]
* ndc1 (101076535): nucleoporin NDC1 [K14315]
* nup210 (101062459): LOW QUALITY PROTEIN: nuclear pore membrane glycoprotein 210 [K14314]
* pom121 (101070139): nuclear envelope pore membrane protein POM 121 [K14316]
* tmem33 (101065683): transmembrane protein 33 [K20724]
* tprb (101065714): nucleoprotein TPR isoform X1 [K09291]
* tpra (101077672): nucleoprotein TPR-like [K09291]
* nup50 (101069243): nuclear pore complex protein Nup50 isoform X1 [K14295]
* nup153 (101078617): nuclear pore complex protein Nup153 isoform X1 [K14296]
* senp2 (101061172): sentrin-specific protease 2-like isoform X1 [K03345; EC 3.4.22.68]
* kpna1 (101079599): importin subunit alpha-5 [K23940]
* kpna2 (101070885): importin subunit alpha-1 isoform X1 [K15043]
* kpna7 (101070461): importin subunit alpha-5-like [K15043]
* kpna3 (101065639): importin subunit alpha-4 [K23583]
* kpna4 (101070362): importin subunit alpha-3 isoform X1 [K23583]
* kpna6 (101071593): importin subunit alpha-7 isoform X1 [K15042]
* kpnb1 (101061756): importin subunit beta-1 isoform X3 [K14293]
* tnpo1 (101077251): transportin-1 isoform X1 [K18752]
* 101073588: transportin-2 [K18727]
* tnpo2b (101071525): transportin-2 [K18727]
* tnpo3 (101080098): transportin-3 [K15436]
* ipo4 (101067107): importin-4 [K20221]
* ipo5 (101065423): importin-5 [K20222]
* ipo7 (101075090): importin-7 [K20223]
* ipo8 (101067183): importin-8 isoform X2 [K18755]
* ipo9 (101065604): importin-9 isoform X1 [K20224]
* ipo11 (101071163): importin-11 [K25201]
* 101076374: importin-13-like [K25202]
* 101077369: importin-13-like [K25202]
* snupn (101077787): snurportin-1 [K13151]
* xpo1a (101079764): exportin-1 [K14290]
* 101073809: exportin-1 [K14290]
* 115249566: exportin-1 [K14290]
* cse1l (101073474): exportin-2 [K18423]
* xpo4 (101072228): exportin-4 [K25203]
* xpo5 (101062901): exportin-5 [K14289]
* xpo6 (101076186): exportin-6 [K25204]
* xpo7 (101079639): exportin-7 isoform X1 [K18460]
* ran (101070070): GTP-binding nuclear protein Ran [K07936]
* 101063194: elongation factor 1-alpha 1 [K03231]
* 101067847: elongation factor 1-alpha-like [K03231]
* 101068074: elongation factor 1-alpha [K03231]
* eef1a1l3 (101061645): elongation factor 1-alpha-like [K03231]
* ef-1a (653026): elongation factor 1 alpha [K03231]
* phax (101066465): phosphorylated adapter RNA export protein [K14291]
* ncbp1 (101077823): nuclear cap-binding protein subunit 1 [K12882]
* ncbp2 (101062497): nuclear cap-binding protein subunit 2 [K12883]
* nmd3 (101070133): 60S ribosomal export protein NMD3 [K07562]
* rbm8a (101065351): RNA-binding protein 8A [K12876]
* magoh (101074452): protein mago nashi homolog [K12877]
* casc3 (101070509): protein CASC3 [K14323]
* eif4a3 (101075694): eukaryotic initiation factor 4A-III [K13025; EC 5.6.2.7]
* acin1a (101061384): apoptotic chromatin condensation inducer in the nucleus [K12875]
* acin1b (101074005): apoptotic chromatin condensation inducer in the nucleus-like isoform X1 [K12875]
* sap18 (101070895): histone deacetylase complex subunit SAP18 [K14324]
* 101074911: RNA-binding protein with serine-rich domain 1-B-like isoform X1 [K14325]
* rnps1 (101061178): RNA-binding protein with serine-rich domain 1 [K14325]
* pnn (101067411): pinin [K13114]
* alyref (101068593): THO complex subunit 4-like isoform X1 [K12881]
* 101078406: aly/REF export factor 2 [K12881]
* 101064659: regulator of nonsense transcripts 1-like isoform X2 [K14326; EC 5.6.2.5, 5.6.2.3]
* 101074742: putative regulator of nonsense transcripts 1 isoform X2 [K14326; EC 5.6.2.5, 5.6.2.3]
* upf2 (101067492): regulator of nonsense transcripts 2 isoform X1 [K14327]
* upf3a (101066409): regulator of nonsense transcripts 3A isoform X1 [K14328]
* upf3b (101071745): regulator of nonsense transcripts 3B [K14328]
* nxf1a (101078622): nuclear RNA export factor 1 isoform X1 [K14284]
* nxt2 (101076590): NTF2-related export protein 2 [K14285]
* srrm1 (101066556): serine/arginine repetitive matrix protein 1 isoform X1 [K13171]
* pym1 (101071182): partner of Y14 and mago [K14294]
* thoc1 (101070705): THO complex subunit 1 [K12878]
* thoc2 (101063594): THO complex subunit 2 isoform X1 [K12879]
* thoc5 (101061978): THO complex subunit 5 homolog [K13174]
* thoc6 (101067999): THO complex subunit 6 homolog [K13175]
* thoc7 (101074815): THO complex subunit 7 homolog isoform X1 [K13176]
* thoc3 (101077375): THO complex subunit 3 [K12880]

Related pathways:
* mRNA surveillance pathway
